Ribosome 30S subunit in Acinetobacter baumannii ATCC 17978-VU

Genome GCF_001593425.2 (Gammaproteobacteria); 21 of 21 orthologous groups present.

- RpsA, Ribosomal protein S1 (COG0539): AUO97_RS15420 (WP_000140309.1, 557 aa)
- RpsB, Ribosomal protein S2 (COG0052): AUO97_RS00545 (WP_001982118.1, 250 aa)
- RpsC, Ribosomal protein S3 (COG0092): AUO97_RS04375 (WP_000529922.1, 250 aa)
- RpsD, Ribosomal protein S4 or related protein (COG0522): AUO97_RS04285 (WP_000135204.1, 208 aa)
- RpsE, Ribosomal protein S5 (COG0098): AUO97_RS04320 (WP_001141025.1, 165 aa)
- RpsF, Ribosomal protein S6 (COG0360): AUO97_RS18985 (WP_001216679.1, 127 aa)
- RpsG, Ribosomal protein S7 (COG0049): AUO97_RS11530 (WP_001138055.1, 156 aa)
- RpsH, Ribosomal protein S8 (COG0096): AUO97_RS04335 (WP_000062616.1, 131 aa)
- RpsI, Ribosomal protein S9 (COG0103): AUO97_RS03980 (WP_000224786.1, 128 aa)
- RpsJ, Ribosomal protein S10 (COG0051): AUO97_RS04410 (WP_000070912.1, 103 aa)
- RpsK, Ribosomal protein S11 (COG0100): AUO97_RS04290 (WP_001040166.1, 128 aa)
- RpsL, Ribosomal protein S12 (COG0048): AUO97_RS11525 (WP_000246374.1, 124 aa)
- RpsM, Ribosomal protein S13 (COG0099): AUO97_RS04295 (WP_000090815.1, 118 aa)
- RpsN, Ribosomal protein S14 (COG0199): AUO97_RS04340 (WP_001074624.1, 101 aa)
- RpsO, Ribosomal protein S15P/S13E (COG0184): AUO97_RS09225 (WP_001229357.1, 89 aa)
- RpsP, Ribosomal protein S16 (COG0228): AUO97_RS04820 (WP_000260334.1, 83 aa)
- RpsQ, Ribosomal protein S17 (COG0186): AUO97_RS04360 (WP_001291845.1, 85 aa)
- RpsR, Ribosomal protein S18 (COG0238): AUO97_RS18990 (WP_000090661.1, 75 aa)
- RpsS, Ribosomal protein S19 (COG0185): AUO97_RS04385 (WP_001138119.1, 91 aa)
- RpsT, Ribosomal protein S20 (COG0268): AUO97_RS15810 (WP_000013652.1, 88 aa)
- RpsU, Ribosomal protein S21 (COG0828): AUO97_RS00125 (WP_001136722.1, 71 aa)
